# Nucleotide excision repair - Rhizobium esperanzae
KEGG pathway rez03420
Organism: Rhizobium esperanzae (Prokaryotes > Bacteria > Alphaproteobacteria > Rhizobium)
Derived from the reference map by orthology, which does not show that the pathway is active here.
Class: Genetic Information Processing > Replication and repair

Nucleotide excision repair (NER) is a mechanism to recognize and repair bulky DNA damage caused by compounds, environmental carcinogens, and exposure to UV-light. In humans hereditary defects in the NER pathway are linked to at least three diseases: xeroderma pigmentosum (XP), Cockayne syndrome (CS), and trichothiodystrophy (TTD). The repair of damaged DNA involves at least 30 polypeptides within two different sub-pathways of NER known as transcription-coupled repair (TCR-NER) and global genome repair (GGR-NER). TCR refers to the expedited repair of lesions located in the actively transcribed strand of genes by RNA polymerase II (RNAP II). In GGR-NER the first step of damage recognition involves XPC-hHR23B complex together with XPE complex (in prokaryotes, uvrAB complex). The following steps of GGR-NER and TCR-NER are similar.

## Genes
  mfd (AMJ99_CH02225): transcription-repair coupling factor [K03723; EC 5.6.2.4]
  uvrA (AMJ99_CH02236): excinuclease ABC subunit A [K03701]
  uvrB (AMJ99_CH02714): excinuclease ABC subunit B [K03702]
  uvrC (AMJ99_CH01600): excinuclease ABC subunit C [K03703]
  AMJ99_PB00022: DNA helicase UvrD-like protein [K03657; EC 5.6.2.4]
  AMJ99_CH00587: DNA helicase UvrD-like protein [K03657; EC 5.6.2.4]
  uvrD (AMJ99_CH02983): DNA helicase II [K03657; EC 5.6.2.4]
  polA (AMJ99_CH00157): DNA polymerase I [K02335; EC 2.7.7.7]
  ligA (AMJ99_CH02999): DNA ligase (NAD(+)) [K01972; EC 6.5.1.2]
